# Leishmaniasis - Eptesicus fuscus (big brown bat)
KEGG pathway efus05140
Organism: Eptesicus fuscus (big brown bat) (Eukaryotes > Animals > Mammals > Chiroptera)
The steps and any description are KEGG's general ones. This genome's genes are matched to them by orthology.
Class: Human Diseases > Infectious disease: parasitic

Leishmania is an intracellular protozoan parasite of macrophages that causes visceral, mucosal, and cutaneous diseases. The parasite is transmitted to humans by sandflies, where they survive and proliferate intracellularly by deactivating the macrophage. Successful infection of Leishmania is achieved by alteration of signaling events in the host cell, leading to enhanced production of the autoinhibitory molecules like TGF-beta and decreased induction of cytokines such as IL12 for protective immunity. Nitric oxide production is also inhibited. In addition, defective expression of major histocompatibility complex (MHC) genes silences subsequent T cell activation mediated by macrophages, resulting in abnormal immune responses.

Interactions and regulation (reference wiring, genes placed by orthology):
TLR4/TLR2 activates MYD88.
TLR4/TLR2 indirectly activates NOS2.
MYD88 activates IRAK1/IRAK4.
IRAK1/IRAK4 activates TRAF6.
TRAF6 activates the complex of TAB1/TAB2 + MAP3K7.
The complex of TAB1/TAB2 + MAP3K7 indirectly phosphorylates NFKBIB/NFKBIA.
NFKBIB/NFKBIA dissociates from NFKB1/RELA.
NFKB1/RELA induces expression of IL1A, IL1B, IL12A/IL12B and TNF.
NOS2 activates Nitric oxide.
IL4 indirectly inhibits NOS2.
IL10 indirectly inhibits NOS2.
103304493 [C3] group (103304493 [C3], 103304972 [C3], 114229623 [C3], 114229624 [C3]) binds CR1.
CR1 indirectly activates PTGS2.
PTGS2 activates Prostaglandin E2.
103304493 [C3] group binds ITGAM/ITGB2.
ITGAM/ITGB2 indirectly activates PTGS2.
TGFB1/TGFB2/TGFB3 indirectly inhibits NOS2.
129148251 [IGH] binds FCGR1A/103296484 [FCGR2A]/103296485 [FCGR3].
FCGR1A/103296484 [FCGR2A]/103296485 [FCGR3] indirectly activates MAPK14 group (MAPK14, MAPK13, MAPK12, MAPK11) and PTGS2.
MAPK14 group induces expression of NOS2 and IL12A/IL12B.
EEF1A1 group (EEF1A1, EEF1A2, 103302186 [EEF1A], 103303654 [EEF1A]) activates PTPN6.
PTPN6 inhibits MAPK1/MAPK3 and JAK1/JAK2 by dephosphorylation.
MAPK1/MAPK3 activates ELK1 and JUN by phosphorylation.
ELK1 induces expression of FOS.
JAK1/JAK2 activates STAT1 by phosphorylation.
STAT1 induces expression of NOS2, IL12A/IL12B and 103295592 [MHC2] group (103295592 [MHC2], 103300442 [MHC2], 103303036 [MHC2], 103303037 [MHC2], 103303047 [MHC2], 103303048 [MHC2], 103303049 [MHC2], 103303050 [MHC2], 103304352 [MHC2], 103304353 [MHC2], 103304354 [MHC2], 103304486 [MHC2], 103304511 [MHC2], 103304514 [MHC2], 103304919 [MHC2], 129150533 [MHC2]).
N-Acylsphingosine inhibits PRKCB.
N-Acylsphingosine indirectly inhibits MAPK1/MAPK3.
PRKCB activates the complex of NCF2 + NCF4 + NCF1.
PRKCB activates MAPK1/MAPK3 by phosphorylation.
The complex of NCF2 + NCF4 + NCF1 dissociates from the complex of CYBB + 103284449 [CYBA].
IFNG binds the complex of IFNGR1 + IFNGR2.
The complex of IFNGR1 + IFNGR2 binds JAK1/JAK2.
The complex of IFNGR1 + IFNGR2 indirectly induces expression of MARCKSL1.

Genes:
NFKB1 (103299786): nuclear factor NF-kappa-B p105 subunit [K02580]
NFKBIB (103284340): NF-kappa-B inhibitor beta isoform X2 [K02581]
TNF (103300478): tumor necrosis factor isoform X1 [K03156]
TRAF6 (103290874): TNF receptor-associated factor 6 [K03175; EC 2.3.2.27]
EEF1A1 (103286041): elongation factor 1-alpha 1 [K03231]
EEF1A2 (103300248): elongation factor 1-alpha 2 [K03231]
103302186: LOW QUALITY PROTEIN: elongation factor 1-alpha 1-like [K03231]
103303654: LOW QUALITY PROTEIN: elongation factor 1-alpha 1-like [K03231]
103304493: complement C3 [K03990]
103304972: complement C3-like [K03990]
114229623: complement C3-like [K03990]
114229624: complement C3-like [K03990]
CR1 (103297471): complement receptor type 1 [K04011]
MAPK1 (103287001): mitogen-activated protein kinase 1 isoform X1 [K04371; EC 2.7.11.24]
MAPK3 (103296283): mitogen-activated protein kinase 3 [K04371; EC 2.7.11.24]
ELK1 (103296406): ETS domain-containing protein Elk-1 [K04375]
FOS (103283560): protein c-Fos [K04379]
IL1A (103303238): interleukin-1 alpha [K04383]
TAB1 (103288851): TGF-beta-activated kinase 1 and MAP3K7-binding protein 1 [K04403]
TAB2 (103302357): TGF-beta-activated kinase 1 and MAP3K7-binding protein 2 isoform X1 [K04404]
MAP3K7 (103293777): mitogen-activated protein kinase kinase kinase 7 isoform X2 [K04427; EC 2.7.11.25]
MAPK14 (103295508): mitogen-activated protein kinase 14 isoform X3 [K04441; EC 2.7.11.24]
MAPK13 (103295577): mitogen-activated protein kinase 13 [K04441; EC 2.7.11.24]
MAPK12 (103298650): mitogen-activated protein kinase 12 [K04441; EC 2.7.11.24]
MAPK11 (103298707): mitogen-activated protein kinase 11 isoform X1 [K04441; EC 2.7.11.24]
JAK2 (103289149): tyrosine-protein kinase JAK2 isoform X2 [K04447; EC 2.7.10.2]
JUN (103284067): transcription factor Jun [K04448]
IL1B (103303246): interleukin-1 beta [K04519]
IFNG (103292513): interferon gamma [K04687]
MYD88 (103298161): myeloid differentiation primary response protein MyD88 isoform X1 [K04729]
IRAK1 (103302249): interleukin-1 receptor-associated kinase 1 isoform X1 [K04730; EC 2.7.11.1]
IRAK4 (103285212): interleukin-1 receptor-associated kinase 4 isoform X2 [K04733; EC 2.7.11.1]
NFKBIA (103301979): NF-kappa-B inhibitor alpha [K04734]
RELA (103291087): transcription factor p65 isoform X1 [K04735]
IFNGR1 (103285013): interferon gamma receptor 1 [K05132]
IFNGR2 (103289926): interferon gamma receptor 2 [K05133]
IL12A (103286786): interleukin-12 subunit alpha [K05406]
IL12B (103291598): interleukin-12 subunit beta [K05425]
IL4 (103290101): interleukin-4 [K05430]
IL10 (103297476): interleukin-10 [K05443]
PTPN6 (103289036): tyrosine-protein phosphatase non-receptor type 6 isoform X1 [K05697; EC 3.1.3.48]
ITGB1 (103299452): integrin beta-1 isoform X1 [K05719]
ITGAM (103296227): integrin alpha-M isoform X1 [K06461]
103296485: low affinity immunoglobulin gamma Fc region receptor III-B isoform X1 [K06463]
ITGB2 (103289773): integrin beta-2 [K06464]
103296484: low affinity immunoglobulin gamma Fc region receptor III-like [K06472]
ITGA4 (103283472): integrin alpha-4 isoform X2 [K06483]
FCGR1A (103299030): high affinity immunoglobulin gamma Fc receptor I [K06498]
103295592: MHC class II antigen [K06752]
103300442: MHC class II antigen [K06752]
103303036: MHC class II antigen [K06752]
103303037: MHC class II antigen [K06752]
103303047: MHC class II antigen [K06752]
103303048: MHC class II antigen [K06752]
103303049: MHC class II antigen [K06752]
103303050: MHC class II antigen [K06752]
103304352: MHC class II antigen [K06752]
103304353: MHC class II antigen [K06752]
103304354: MHC class II antigen [K06752]
103304486: MHC class II antigen [K06752]
103304511: MHC class II antigen [K06752]
103304514: MHC class II antigen [K06752]
103304919: MHC class II antigen [K06752]
129150533: MHC class II antigen [K06752]
129148251: uncharacterized protein LOC129148251 [K06856]
103284449: cytochrome b-245 light chain [K08009]
NCF2 (103290020): neutrophil cytosol factor 2 isoform X1 [K08010]
NCF1 (103286263): neutrophil cytosol factor 1 [K08011]
NCF4 (103288901): neutrophil cytosol factor 4 [K08012]
TLR2 (103288450): toll-like receptor 2 [K10159]
TLR4 (103295671): toll-like receptor 4 [K10160]
JAK1 (103284092): tyrosine-protein kinase JAK1 [K11217; EC 2.7.10.2]
STAT1 (103290572): signal transducer and activator of transcription 1-alpha/beta isoform X1 [K11220]
PTGS2 (103290037): prostaglandin G/H synthase 2 [K11987; EC 1.14.99.1]
NOS2 (103291698): nitric oxide synthase, inducible [K13241; EC 1.14.13.39]
TGFB1 (103284692): transforming growth factor beta-1 proprotein [K13375]
TGFB2 (103293466): transforming growth factor beta-2 proprotein [K13376]
TGFB3 (103283554): transforming growth factor beta-3 proprotein [K13377]
MARCKSL1 (103300140): MARCKS-related protein [K13536]
PRKCB (103296210): protein kinase C beta type isoform X1 [K19662; EC 2.7.11.13]
CYBB (103302501): cytochrome b-245 heavy chain [K21421; EC 1.-.-.-]
